A KEGG organism pathway
Organism: Ctenocephalides felis (cat flea) (Eukaryotes > Animals > Insects > other Insecta)
Derived from the reference map by orthology, which does not show that the pathway is active here.

Interactions and regulation (reference wiring, genes placed by orthology)
* Key: -> activation, -| inhibition, => induced expression, =| repressed expression, --- binding, -+- dissociation, ..> indirect effect, -/- lost interaction, ... state change.
* Nfs1 -> 113377225 [MOCS3]/113378554 [MOCS3]
* Urm1 -> 113377225 [MOCS3]/113378554 [MOCS3]

Genes
* Nfs1 (113366547): probable cysteine desulfurase, mitochondrial [K04487; EC 2.8.1.7]
* Urm1 (113376886): ubiquitin-related modifier 1 [K12161]
* 113377225: adenylyltransferase and sulfurtransferase MOCS3-like [K11996; EC 2.7.7.80, 2.8.1.11]
* 113378554: adenylyltransferase and sulfurtransferase MOCS3-like [K11996; EC 2.7.7.80, 2.8.1.11]
* Ctu1 (113385043): cytoplasmic tRNA 2-thiolation protein 1 [K14168; EC 2.7.7.-]

This pathway is Sulfur relay system - Ctenocephalides felis (cat flea).
KEGG pathway cfel04122
Class: Genetic Information Processing > Folding, sorting and degradation

Ubiquitin and ubiquitin-like proteins (Ubls) are signalling messengers that control many cellular functions, such as cell proliferation, apoptosis, and DNA repair. It is suggested that Ub-protein modification evolved from prokaryotic sulfurtransfer systems. Molybdenum cofactor (Moco) and thiamin are sulfur-containing cofactors whose biosynthesis includes a key sulfur transfer step that uses unique sulfur carrier proteins, MoaD and ThiS. Ubiquitin, MoaD, and ThiS are all structurally related proteins whose C-termini are activated through adenylation by homologous E1-like enzymes. s2T biosynthesis may share similar chemistry with Moco and thiamin synthesis. In Saccharomyces cerevisiae, Urm1 and Uba4 function as part of a ubl protein conjugation system, though they have sequence homology to bacterial sulfur-transfer enzymes and the ability to function in sulfur transfer.
